# Protein biosynthesis > ribosome biogenesis > large ribosomal subunit (LSU) > LSU proteome > component RPL35

Organism: Petunia axillaris
Source: MapMan bin assignment (PLAZA 5.0)

Genes assigned to this bin (3):
- Peaxi162Scf00411g00049
- Peaxi162Scf00015g00248
- Peaxi162Scf00060g00061

Identifier: 17.1.2.1.35
Parent bin: Protein biosynthesis > ribosome biogenesis > large ribosomal subunit (LSU) > LSU proteome
